Pyrimidine catabolism in Croceicoccus marinus E4A9
Subsystem of EMBL GEMs Croceicoccus marinus E4A9, a genome-scale metabolic model of Croceicoccus marinus E4A9. It holds 3 reactions and 1 gene.
The model file names no subsystems; reactions are grouped by the subsystem or pathway that their identifiers have in BiGG, VMH, KEGG or MetaCyc, so a group may be only a fragment of its pathway.

1. Dihydropyrimidinase (5,6-dihydrouracil), EC 3.5.2.2
   5,6-dihydrouracil + H2O -> H+ + N-Carbamoyl-beta-alanine  (cytosol)

2. B-ureidopropionase, EC 3.5.1.6
   2 H+ + H2O + N-Carbamoyl-beta-alanine -> Beta-Alanine + CO2 + Ammonium  (cytosol)
   Genes: WP_066847144.1

3. Dihydrouracil dehydrogenase (NADP), EC 1.3.1.2
   5,6-dihydrouracil + Nicotinamide adenine dinucleotide phosphate <-> H+ + Nicotinamide adenine dinucleotide phosphate - reduced + Uracil  (cytosol)